Phosphotransferase system (PTS) - Veillonella rogosae
KEGG pathway vrg02060
Organism: Veillonella rogosae (Prokaryotes > Bacteria > other Bacillota > Veillonella)
Projected from a reference pathway through KEGG orthologs, so not all of it need apply to this organism.
Class: Environmental Information Processing > Membrane transport

## Interactions and regulation (reference wiring, genes placed by orthology)
Key: -> activation, -| inhibition, => induced expression, =| repressed expression, --- binding, -+- dissociation, ..> indirect effect, -/- lost interaction, ... state change.
ptsP -> OKW85_08255 [ptsH] (phosphorylation)
OKW85_08255 [ptsH] -> the complex of OKW85_02555 [ulaA] + OKW85_02545 [ulaC] + OKW85_02550 [ulaB] (phosphorylation)
The complex of OKW85_02555 [ulaA] + OKW85_02545 [ulaC] + OKW85_02550 [ulaB] is linked to L-Ascorbate 6-phosphate (relation type not given)
OKW85_08255 [ptsH] -> OKW85_08280 [fruA] (phosphorylation)
pfkB is linked to beta-D-Fructose 1,6-bisphosphate (relation type not given)
Ascorbate is linked to the complex of OKW85_02555 [ulaA] + OKW85_02545 [ulaC] + OKW85_02550 [ulaB] (relation type not given)

## Genes
ptsP (OKW85_08260): phosphoenolpyruvate--protein phosphotransferase [K08483; EC 2.7.3.9]
OKW85_08255: HPr family phosphocarrier protein [K02784]
OKW85_02545: PTS sugar transporter subunit IIA [K02821; EC 2.7.1.194]
OKW85_02550: PTS sugar transporter subunit IIB [K02822; EC 2.7.1.194]
OKW85_02555: PTS ascorbate transporter subunit IIC [K03475]
OKW85_08280: fructose-specific PTS transporter subunit EIIC [K02770; EC 2.7.1.202]
pfkB (OKW85_08275): 1-phosphofructokinase [K00882; EC 2.7.1.56]
